Protein modification > phosphorylation > AGC protein kinase superfamily > protein kinase (PDK)
Ananas comosus, MapMan bin assignment (PLAZA 5.0)

Identifier: 18.4.6.2
Parent bin: Protein modification > phosphorylation > AGC protein kinase superfamily

Genes assigned to this bin (1):
- Aco011233
